Organism: Saccharum spontaneum
Source: MapMan bin assignment (PLAZA 5.0) (part 1 of 2)

5'-end capping (24):
Sspon.01G0009690-1A, Sspon.01G0009690-1P, Sspon.01G0009690-2B, Sspon.01G0009690-3D, Sspon.01G0047010-1B, Sspon.01G0047010-1P, Sspon.01G0047010-2C, Sspon.01G0047010-3D, Sspon.04G0016240-1A, Sspon.04G0016240-2B, Sspon.04G0016240-3C, Sspon.04G0024670-1B, Sspon.04G0032300-1C, Sspon.04G0032300-1T, Sspon.05G0001940-1A, Sspon.05G0006840-1A, Sspon.05G0006840-3C, Sspon.05G0006840-4D, Sspon.05G0016230-1A, Sspon.05G0016230-2C, Sspon.05G0016230-3D, Sspon.06G0010210-1A, Sspon.06G0010210-2B, Sspon.06G0010210-3C

Messenger ribonucleoparticle (mRNP) export (86):
Sspon.01G0000570-1A, Sspon.01G0000570-1P, Sspon.01G0000570-2B, Sspon.01G0000570-3C, Sspon.01G0000600-1A, Sspon.01G0000600-2B, Sspon.01G0001170-1A, Sspon.01G0001170-2B, Sspon.01G0003180-1A, Sspon.01G0009850-1A, Sspon.01G0009850-1P, Sspon.01G0009850-2C, Sspon.01G0009850-3D, Sspon.01G0017130-1A, Sspon.01G0017130-2B, Sspon.01G0017130-3D, Sspon.01G0048260-1B, Sspon.01G0049810-1B, Sspon.01G0052060-1C, Sspon.01G0052060-1P, Sspon.02G0000830-1A, Sspon.02G0000830-2D, Sspon.02G0003340-2B, Sspon.02G0015310-1A, Sspon.02G0015310-2B,
Sspon.02G0015310-3C, Sspon.02G0015310-4D, Sspon.02G0015940-1A, Sspon.02G0015940-1P, Sspon.02G0015940-2B, Sspon.02G0015940-3C, Sspon.02G0015940-4D, Sspon.02G0017150-1A, Sspon.02G0017150-2B, Sspon.02G0022030-1A, Sspon.02G0022030-1P, Sspon.02G0022030-2B, Sspon.02G0022030-3C, Sspon.02G0022030-4D, Sspon.02G0046390-1C, Sspon.02G0055370-1D, Sspon.03G0006800-1A, Sspon.03G0006800-2D, Sspon.03G0015160-1A, Sspon.03G0015160-1P, Sspon.03G0015160-1T, Sspon.03G0015160-2B, Sspon.03G0015160-2P, Sspon.03G0034860-1B, Sspon.03G0034860-2C,
Sspon.03G0034860-3D, Sspon.03G0037350-1B, Sspon.03G0037350-2C, Sspon.04G0002670-2B, Sspon.04G0002670-3C, Sspon.04G0007480-1A, Sspon.04G0007480-2B, Sspon.04G0007480-3C, Sspon.04G0007480-4D, Sspon.04G0035020-1D, Sspon.04G0035020-1P, Sspon.04G0035020-2P, Sspon.05G0001240-1A, Sspon.05G0001240-2D, Sspon.06G0006140-1A, Sspon.06G0006140-2B, Sspon.06G0006170-1A, Sspon.06G0006170-2B, Sspon.06G0007400-1A, Sspon.06G0007400-2B, Sspon.06G0007400-3C, Sspon.06G0007400-4D, Sspon.06G0033750-1D, Sspon.07G0000580-1A, Sspon.07G0000580-3C,
Sspon.07G0000580-4D, Sspon.07G0006150-1A, Sspon.07G0006150-1P, Sspon.07G0006150-2B, Sspon.07G0011820-1A, Sspon.07G0011820-2B, Sspon.07G0011820-3C, Sspon.07G0028050-1B, Sspon.07G0028050-2D, Sspon.07G0036240-1D, Sspon.08G0010550-2B

Organelle machinery (339):
Sspon.01G0003590-1A, Sspon.01G0003590-1P, Sspon.01G0003590-3C, Sspon.01G0003590-4D, Sspon.01G0004190-1A, Sspon.01G0004190-1P, Sspon.01G0004190-2C, Sspon.01G0004190-3D, Sspon.01G0004230-1P, Sspon.01G0004230-2C, Sspon.01G0004230-3D, Sspon.01G0008300-1A, Sspon.01G0008300-1T, Sspon.01G0008300-2B, Sspon.01G0008300-3C, Sspon.01G0008300-4D, Sspon.01G0009720-1A, Sspon.01G0010780-1A, Sspon.01G0010780-2C, Sspon.01G0010780-3D, Sspon.01G0013670-1A, Sspon.01G0015780-1A, Sspon.01G0015780-2B, Sspon.01G0017520-2C, Sspon.01G0017520-3D,
Sspon.01G0029530-1A, Sspon.01G0029530-2B, Sspon.01G0029530-3D, Sspon.01G0031650-1A, Sspon.01G0031650-1P, Sspon.01G0031650-2B, Sspon.01G0031650-3D, Sspon.01G0034710-1B, Sspon.01G0034710-2C, Sspon.01G0034710-3D, Sspon.01G0036100-1B, Sspon.01G0036100-1P, Sspon.01G0036100-2D, Sspon.01G0039800-1B, Sspon.01G0039800-1P, Sspon.01G0039800-1T, Sspon.01G0039800-2C, Sspon.01G0039800-3D, Sspon.01G0040710-1B, Sspon.01G0040710-2C, Sspon.01G0045150-1B, Sspon.01G0046980-1B, Sspon.01G0046980-2D, Sspon.01G0047790-1B, Sspon.01G0047790-2D,
Sspon.01G0048840-1B, Sspon.01G0048840-1P, Sspon.01G0048840-2P, Sspon.01G0056840-1C, Sspon.01G0056840-2D, Sspon.02G0000120-1A, Sspon.02G0000120-2D, Sspon.02G0001170-1A, Sspon.02G0001170-1P, Sspon.02G0001170-2D, Sspon.02G0004260-1A, Sspon.02G0004260-2B, Sspon.02G0005770-1A, Sspon.02G0005770-2B, Sspon.02G0005770-3C, Sspon.02G0005770-4D, Sspon.02G0009340-1A, Sspon.02G0009340-2D, Sspon.02G0014710-2C, Sspon.02G0018070-1A, Sspon.02G0018070-2B, Sspon.02G0018070-3D, Sspon.02G0018980-1A, Sspon.02G0018980-1P, Sspon.02G0018980-2C,
Sspon.02G0018980-3D, Sspon.02G0018980-3P, Sspon.02G0018980-4P, Sspon.02G0018980-5P, Sspon.02G0019360-2B, Sspon.02G0019360-3C, Sspon.02G0019360-4D, Sspon.02G0020350-1A, Sspon.02G0020350-2B, Sspon.02G0020350-3C, Sspon.02G0020350-4D, Sspon.02G0022380-1A, Sspon.02G0022380-2B, Sspon.02G0022380-3C, Sspon.02G0022380-4D, Sspon.02G0023120-2C, Sspon.02G0023260-2C, Sspon.02G0023860-2B, Sspon.02G0023860-3C, Sspon.02G0023860-4D, Sspon.02G0026770-1A, Sspon.02G0026770-2B, Sspon.02G0026770-3C, Sspon.02G0026770-4D, Sspon.02G0027500-1A,
Sspon.02G0027500-2B, Sspon.02G0027500-3C, Sspon.02G0027500-4D, Sspon.02G0031000-1A, Sspon.02G0031000-2B, Sspon.02G0031000-3D, Sspon.02G0035940-1B, Sspon.02G0035940-2D, Sspon.02G0037020-1B, Sspon.02G0040920-1B, Sspon.02G0042080-1B, Sspon.02G0052810-1C, Sspon.02G0052810-2D, Sspon.03G0002760-1A, Sspon.03G0002760-2C, Sspon.03G0002760-3D, Sspon.03G0002860-1A, Sspon.03G0002860-1P, Sspon.03G0002860-2B, Sspon.03G0002860-3C, Sspon.03G0003890-1A, Sspon.03G0003890-2B, Sspon.03G0006870-1A, Sspon.03G0006870-1T, Sspon.03G0006880-4D,
Sspon.03G0006930-1A, Sspon.03G0006930-2C, Sspon.03G0008510-1A, Sspon.03G0008510-2C, Sspon.03G0011650-1A, Sspon.03G0011650-2B, Sspon.03G0011650-3C, Sspon.03G0012140-1A, Sspon.03G0012140-2B, Sspon.03G0012140-3C, Sspon.03G0013220-1A, Sspon.03G0013220-2C, Sspon.03G0015050-1A, Sspon.03G0015050-2B, Sspon.03G0015050-3C, Sspon.03G0015680-1A, Sspon.03G0015680-2C, Sspon.03G0016300-1A, Sspon.03G0016300-1P, Sspon.03G0016300-2C, Sspon.03G0016300-3D, Sspon.03G0016790-1A, Sspon.03G0021830-1A, Sspon.03G0021830-1P, Sspon.03G0021830-2D,
Sspon.03G0023080-1A, Sspon.03G0023080-2B, Sspon.03G0023080-3C, Sspon.03G0023080-3P, Sspon.03G0023080-4P, Sspon.03G0023100-1A, Sspon.03G0023100-2B, Sspon.03G0023100-3C, Sspon.03G0023100-4D, Sspon.03G0027060-1B, Sspon.03G0027060-2C, Sspon.03G0027070-1B, Sspon.03G0028260-1P, Sspon.03G0028260-2C, Sspon.03G0030040-1B, Sspon.03G0030040-1P, Sspon.03G0030040-2C, Sspon.03G0030200-1B, Sspon.03G0030200-1P, Sspon.03G0030200-2C, Sspon.03G0030200-2P, Sspon.03G0031660-1B, Sspon.03G0031660-1P, Sspon.03G0031660-2C, Sspon.03G0031660-3D,
Sspon.03G0033220-1B, Sspon.03G0036450-3D, Sspon.03G0037970-1C, Sspon.03G0038660-1C, Sspon.03G0038660-2D, Sspon.03G0041330-1C, Sspon.03G0045520-1D, Sspon.04G0002080-1A, Sspon.04G0002080-2B, Sspon.04G0002080-3C, Sspon.04G0002570-1A, Sspon.04G0002570-2B, Sspon.04G0002570-3D, Sspon.04G0003640-1A, Sspon.04G0003640-2C, Sspon.04G0003890-2B, Sspon.04G0004300-1P, Sspon.04G0004300-2D, Sspon.04G0005530-1A, Sspon.04G0005530-2B, Sspon.04G0005530-3C, Sspon.04G0008340-1A, Sspon.04G0013670-1A, Sspon.04G0013670-1T, Sspon.04G0016530-1A,
Sspon.04G0016530-2B, Sspon.04G0016530-3C, Sspon.04G0016530-4D, Sspon.04G0016850-2B, Sspon.04G0016850-3C, Sspon.04G0016850-4D, Sspon.04G0018760-1A, Sspon.04G0018760-2B, Sspon.04G0018760-3C, Sspon.04G0018760-4D, Sspon.04G0023610-1B, Sspon.04G0023610-1T, Sspon.04G0023610-3D, Sspon.04G0025150-1B, Sspon.04G0025150-2C, Sspon.04G0027340-1B, Sspon.04G0027340-2C, Sspon.04G0027340-3D, Sspon.04G0027490-1B, Sspon.05G0002720-1A, Sspon.05G0002720-2B, Sspon.05G0002720-3C, Sspon.05G0002720-4D, Sspon.05G0004300-1A, Sspon.05G0004300-1P,
Sspon.05G0004300-3D, Sspon.05G0004310-1A, Sspon.05G0006870-1A, Sspon.05G0006870-2B, Sspon.05G0006870-3D, Sspon.05G0007110-1A, Sspon.05G0007110-2B, Sspon.05G0007110-4D, Sspon.05G0009410-1P, Sspon.05G0009410-2B, Sspon.05G0009410-3C, Sspon.05G0009680-4D, Sspon.05G0011040-1A, Sspon.05G0011040-2C, Sspon.05G0016210-1A, Sspon.05G0016210-3C, Sspon.05G0023390-1B, Sspon.05G0023390-2C, Sspon.05G0023430-1B, Sspon.05G0023430-1P, Sspon.05G0023430-2D, Sspon.05G0032860-1C, Sspon.05G0033200-1C, Sspon.06G0001810-1A, Sspon.06G0003820-1A,
Sspon.06G0003820-1P, Sspon.06G0003820-2B, Sspon.06G0006610-1A, Sspon.06G0006610-2B, Sspon.06G0006610-3C, Sspon.06G0006610-4D, Sspon.06G0009720-1A, Sspon.06G0009720-1T, Sspon.06G0009720-3C, Sspon.06G0009720-4D, Sspon.06G0009980-1A, Sspon.06G0011700-1A, Sspon.06G0011700-1P, Sspon.06G0011700-2B, Sspon.06G0011700-3C, Sspon.06G0011700-4D, Sspon.06G0011710-1A, Sspon.06G0011710-1P, Sspon.06G0011710-2B, Sspon.06G0011710-3C, Sspon.06G0011710-4D, Sspon.06G0012890-1A, Sspon.06G0012890-2B, Sspon.06G0012890-3C, Sspon.06G0012890-4D,
Sspon.06G0014610-1A, Sspon.06G0014610-1T, Sspon.06G0014610-2B, Sspon.06G0016310-1A, Sspon.06G0016310-2B, Sspon.06G0016310-3C, Sspon.06G0016310-4D, Sspon.06G0028310-1C, Sspon.06G0028310-1P, Sspon.06G0028310-2D, Sspon.06G0030310-1C, Sspon.06G0030310-2D, Sspon.07G0000420-1A, Sspon.07G0000420-2B, Sspon.07G0000420-3C, Sspon.07G0000420-4D, Sspon.07G0001600-1A, Sspon.07G0001600-2B, Sspon.07G0001600-3C, Sspon.07G0001600-4D, Sspon.07G0002860-2B, Sspon.07G0002860-3D, Sspon.07G0003300-1A, Sspon.07G0003300-2B, Sspon.07G0008080-1A,
Sspon.07G0008080-2C, Sspon.07G0008080-3D, Sspon.07G0013320-1A, Sspon.07G0013320-3C, Sspon.07G0018020-1P, Sspon.07G0018020-2B, Sspon.07G0018020-3C, Sspon.07G0018020-4D, Sspon.07G0019010-3D, Sspon.07G0019020-1A, Sspon.07G0019020-2B, Sspon.07G0019020-3D, Sspon.07G0020110-2B, Sspon.07G0020110-3C, Sspon.07G0021450-1B, Sspon.07G0021450-1P, Sspon.07G0021450-2C, Sspon.07G0021450-3D, Sspon.07G0023660-1B, Sspon.07G0023660-2C, Sspon.07G0032800-1C, Sspon.07G0032800-2D, Sspon.07G0035440-1D, Sspon.08G0004450-1P, Sspon.08G0008930-2C,
Sspon.08G0011160-2B, Sspon.08G0011160-4D, Sspon.08G0016880-1A, Sspon.08G0016880-2B, Sspon.08G0018020-1B, Sspon.08G0019210-1B, Sspon.08G0019210-1P, Sspon.08G0019210-2D, Sspon.08G0025100-1C, Sspon.08G0025100-2D, Sspon.08G0026910-1C, Sspon.08G0026910-1P, Sspon.08G0026910-2D, Sspon.08G0027570-2D

Pre-mRNA splicing (464):
Sspon.01G0002060-1A Sspon.01G0002060-2B Sspon.01G0002060-3C Sspon.01G0002060-4D Sspon.01G0006430-1A Sspon.01G0006430-2B Sspon.01G0006430-3C Sspon.01G0006430-4D Sspon.01G0006450-1A Sspon.01G0006450-1P Sspon.01G0006450-2B Sspon.01G0006450-3C Sspon.01G0006450-4D Sspon.01G0006850-1A Sspon.01G0006850-2C Sspon.01G0006850-3D Sspon.01G0006940-2B Sspon.01G0008830-1A Sspon.01G0008830-1P Sspon.01G0008830-2B Sspon.01G0008830-3D Sspon.01G0009460-1A Sspon.01G0009460-2B Sspon.01G0009980-1A Sspon.01G0009980-2C
Sspon.01G0009980-3D Sspon.01G0010390-1A Sspon.01G0010390-2B Sspon.01G0010390-3C Sspon.01G0010690-3D Sspon.01G0010830-1A Sspon.01G0010830-3C Sspon.01G0010830-4D Sspon.01G0011150-1A Sspon.01G0011150-2B Sspon.01G0011150-3D Sspon.01G0011660-1A Sspon.01G0011660-1P Sspon.01G0011660-2B Sspon.01G0011660-2P Sspon.01G0011660-3C Sspon.01G0015860-1A Sspon.01G0015860-1T Sspon.01G0015860-2B Sspon.01G0015860-3C Sspon.01G0016610-1A Sspon.01G0016610-2D Sspon.01G0018970-1A Sspon.01G0018970-2B Sspon.01G0018970-3C
Sspon.01G0018970-4D Sspon.01G0019810-1A Sspon.01G0019810-1P Sspon.01G0019810-1T Sspon.01G0019810-2B Sspon.01G0019810-2P Sspon.01G0019810-3C Sspon.01G0019810-4D Sspon.01G0027590-1P Sspon.01G0031210-1A Sspon.01G0031210-2B Sspon.01G0031210-3D Sspon.01G0032480-1A Sspon.01G0032480-2D Sspon.01G0032980-1A Sspon.01G0032980-1P Sspon.01G0032980-2D Sspon.01G0032980-2P Sspon.01G0035810-1B Sspon.01G0035810-1P Sspon.01G0035810-3P Sspon.01G0035960-2D Sspon.01G0035990-1B Sspon.01G0038630-1B Sspon.01G0038630-1P
Sspon.01G0038630-2C Sspon.01G0038640-1B Sspon.01G0038640-1P Sspon.01G0038640-2C Sspon.01G0038670-1B Sspon.01G0040320-1B Sspon.01G0040320-2C Sspon.01G0046410-3D Sspon.01G0046920-1B Sspon.01G0046920-2C Sspon.01G0046920-3D Sspon.01G0047520-1B Sspon.01G0047520-2D Sspon.01G0047680-1B Sspon.01G0050120-1B Sspon.01G0050120-2C Sspon.01G0051960-1C Sspon.01G0052200-1C Sspon.01G0052200-1P Sspon.01G0052200-2D Sspon.01G0052200-2P Sspon.01G0052200-3P Sspon.01G0055060-1C Sspon.01G0055060-2D Sspon.01G0060880-1D
Sspon.01G0061920-1D Sspon.01G0063150-1D Sspon.01G0063150-1P Sspon.01G0063150-2P Sspon.01G0063290-1D Sspon.02G0002210-1A Sspon.02G0002210-1P Sspon.02G0002210-2B Sspon.02G0002210-3C Sspon.02G0002500-1A Sspon.02G0002500-2B Sspon.02G0002630-1A Sspon.02G0002630-1P Sspon.02G0002630-2B Sspon.02G0002630-3C Sspon.02G0008480-1A Sspon.02G0010300-1A Sspon.02G0010300-2C Sspon.02G0011570-1A Sspon.02G0011570-2B Sspon.02G0017820-1A Sspon.02G0017820-2B Sspon.02G0019260-1A Sspon.02G0019260-2B Sspon.02G0019260-3C
Sspon.02G0019260-4D Sspon.02G0027270-1A Sspon.02G0027270-1P Sspon.02G0027270-2C Sspon.02G0027270-2P Sspon.02G0027270-3D Sspon.02G0027830-1A Sspon.02G0027830-2B Sspon.02G0027830-3C Sspon.02G0027830-4D Sspon.02G0029150-1A Sspon.02G0029150-1P Sspon.02G0029150-2B Sspon.02G0029150-3C Sspon.02G0029150-4D Sspon.02G0032660-1A Sspon.02G0032660-2B Sspon.02G0032710-1A Sspon.02G0036520-1B Sspon.02G0036520-1P Sspon.02G0036520-3D Sspon.02G0036670-1B Sspon.02G0042140-1B Sspon.02G0042140-2C Sspon.02G0042140-3D
Sspon.02G0047220-1C Sspon.02G0047220-1P Sspon.02G0048620-1C Sspon.02G0048620-2D Sspon.02G0055450-1D Sspon.03G0000060-1P Sspon.03G0000060-2C Sspon.03G0000150-1A Sspon.03G0000150-2C Sspon.03G0009090-1A Sspon.03G0009090-3C Sspon.03G0009090-4D Sspon.03G0011180-1A Sspon.03G0011180-2B Sspon.03G0011180-4D Sspon.03G0015170-1A Sspon.03G0015170-2B Sspon.03G0015170-3C Sspon.03G0017020-1A Sspon.03G0017020-2B Sspon.03G0017020-3D Sspon.03G0017090-1A Sspon.03G0017090-2C Sspon.03G0017390-1A Sspon.03G0017390-2B
Sspon.03G0017390-3C Sspon.03G0017390-4D Sspon.03G0017650-1A Sspon.03G0017650-2C Sspon.03G0017660-2B Sspon.03G0017660-4D Sspon.03G0021020-1A Sspon.03G0021020-2B Sspon.03G0022560-1A Sspon.03G0022560-1P Sspon.03G0022560-2B Sspon.03G0022560-3C Sspon.03G0022560-4D Sspon.03G0023910-1A Sspon.03G0023910-2B Sspon.03G0023910-3D Sspon.03G0025810-1B Sspon.03G0025810-1P Sspon.03G0025810-2C Sspon.03G0025810-3D Sspon.03G0027840-1B Sspon.03G0028480-1B Sspon.03G0028480-1P Sspon.03G0028480-1T Sspon.03G0028480-2C
Sspon.03G0029230-1B Sspon.03G0029230-1P Sspon.03G0029230-2D Sspon.03G0029230-2P Sspon.03G0029230-3P Sspon.03G0029230-4P Sspon.03G0033260-1B Sspon.03G0033260-2C Sspon.03G0033600-1B Sspon.03G0033600-2C Sspon.03G0036530-1B Sspon.03G0036530-2C Sspon.03G0036530-3D Sspon.03G0037210-1B Sspon.03G0039350-1C Sspon.03G0041510-1C Sspon.03G0044930-1D Sspon.04G0001930-1A Sspon.04G0001930-2D Sspon.04G0003620-1A Sspon.04G0003620-2C Sspon.04G0004380-1A Sspon.04G0004380-2D Sspon.04G0007560-1A Sspon.04G0007560-2B
Sspon.04G0007560-3C Sspon.04G0008510-1A Sspon.04G0008510-2C Sspon.04G0008660-2B Sspon.04G0008660-3C Sspon.04G0008820-1A Sspon.04G0008820-2C Sspon.04G0010220-1A Sspon.04G0013680-1A Sspon.04G0013680-1P Sspon.04G0013680-2C Sspon.04G0013680-3D Sspon.04G0014010-1A Sspon.04G0014010-2B Sspon.04G0014010-3C Sspon.04G0014010-4D Sspon.04G0016930-1A Sspon.04G0016930-2B Sspon.04G0016930-3C Sspon.04G0016930-4D Sspon.04G0017110-1A Sspon.04G0017110-2B Sspon.04G0017110-3D Sspon.04G0018480-1A Sspon.04G0018480-2C
Sspon.04G0018480-3D Sspon.04G0018630-1A Sspon.04G0018630-2B Sspon.04G0018630-3D Sspon.04G0019890-2B Sspon.04G0019890-4D Sspon.04G0020980-1A Sspon.04G0020980-2C Sspon.04G0020980-3D Sspon.04G0022140-1B Sspon.04G0022140-1P Sspon.04G0022140-2C Sspon.04G0026240-1B Sspon.04G0026240-2D Sspon.04G0028400-3D Sspon.04G0029160-2C Sspon.04G0030290-1B Sspon.04G0031590-1C Sspon.04G0032460-1C Sspon.04G0032460-2D Sspon.04G0034820-1C Sspon.04G0034820-1T Sspon.04G0034820-2D Sspon.04G0034900-1C Sspon.04G0035560-1D
Sspon.05G0001830-1A Sspon.05G0001830-2B Sspon.05G0001830-3D Sspon.05G0001840-1A Sspon.05G0001840-2B Sspon.05G0001840-3D Sspon.05G0005630-1A Sspon.05G0005630-1P Sspon.05G0005630-2B Sspon.05G0005630-3C Sspon.05G0007000-1A Sspon.05G0007000-1P Sspon.05G0007000-2B Sspon.05G0007000-2P Sspon.05G0007000-3C Sspon.05G0007000-4D Sspon.05G0007200-1A Sspon.05G0009370-1A Sspon.05G0009370-2B Sspon.05G0009370-3C Sspon.05G0009370-4D Sspon.05G0010620-1A Sspon.05G0010620-1P Sspon.05G0010620-2B Sspon.05G0010620-3C
Sspon.05G0010620-4D Sspon.05G0012990-1A Sspon.05G0012990-2D Sspon.05G0014400-1P Sspon.05G0014400-2B Sspon.05G0014400-2P Sspon.05G0014400-3C Sspon.05G0014400-4P Sspon.05G0022720-1B Sspon.05G0022720-2D Sspon.05G0026360-1B Sspon.05G0026360-1P Sspon.05G0026360-2C Sspon.05G0026360-3D Sspon.05G0027600-1B Sspon.05G0027600-2C Sspon.05G0027600-3D Sspon.05G0032600-1C Sspon.05G0032600-1P Sspon.05G0032600-2D Sspon.05G0039130-1D Sspon.06G0005490-1A Sspon.06G0005950-1A Sspon.06G0005950-2B Sspon.06G0005950-3C
Sspon.06G0005950-4D Sspon.06G0006390-1A Sspon.06G0006390-1P Sspon.06G0006390-2B Sspon.06G0006390-3C Sspon.06G0006390-4D Sspon.06G0006410-1A Sspon.06G0006410-2B Sspon.06G0006410-3C Sspon.06G0006410-4D Sspon.06G0007300-3C Sspon.06G0010830-1A Sspon.06G0010830-2B Sspon.06G0012230-1A Sspon.06G0012230-1P Sspon.06G0012230-2B Sspon.06G0012230-3C Sspon.06G0013170-1A Sspon.06G0013170-1T Sspon.06G0013170-2B Sspon.06G0013170-3C Sspon.06G0013170-4D Sspon.06G0017490-1A Sspon.06G0017490-1T Sspon.06G0017490-2B
Sspon.06G0017490-3D Sspon.06G0018680-1A Sspon.06G0018710-1A Sspon.06G0019170-1A Sspon.06G0019170-2B Sspon.06G0019170-3C Sspon.06G0020440-1B Sspon.06G0020440-2C Sspon.06G0020440-3D Sspon.06G0024360-2D Sspon.06G0024630-1B Sspon.06G0027390-1P Sspon.06G0027390-2C Sspon.06G0031250-1C Sspon.06G0031340-1C Sspon.06G0031340-2D Sspon.06G0033050-1D Sspon.07G0000470-1A Sspon.07G0000470-2B Sspon.07G0000580-1A Sspon.07G0000580-3C Sspon.07G0000580-4D Sspon.07G0006140-1A Sspon.07G0006140-1P Sspon.07G0006140-2B
Sspon.07G0007860-1A Sspon.07G0007860-2D Sspon.07G0008770-2B Sspon.07G0008820-1A Sspon.07G0008820-1P Sspon.07G0008820-2B Sspon.07G0008820-3D Sspon.07G0009550-1A Sspon.07G0009550-1P Sspon.07G0009550-1T Sspon.07G0009550-2B Sspon.07G0009550-3C Sspon.07G0009550-4D Sspon.07G0009710-1A Sspon.07G0009710-2B Sspon.07G0009710-3D Sspon.07G0012260-2B Sspon.07G0012260-3C Sspon.07G0012260-4D Sspon.07G0012280-4D Sspon.07G0012600-1A Sspon.07G0012600-2B Sspon.07G0012600-3C Sspon.07G0012600-4D Sspon.07G0014850-1A

MapMan bin: RNA processing
Identifier: 16
Child terms with annotated genes: RNA processing > RNA 5'-end capping (24); RNA processing > messenger ribonucleoparticle (mRNP) export (86); RNA processing > organelle machinery (339); RNA processing > pre-mRNA splicing (464); RNA processing > RNA 3'-end processing (119); RNA processing > RNA surveillance (173); RNA processing > RNA modification (244); RNA processing > ribonuclease activities (51); RNA processing > RNA chaperone activities (18); RNA processing > mRNA sequestration (84); RNA processing > mRNA silencing (71)
